Pathway: Styrene degradation - Shewanella bicestrii
KEGG pathway sbj00643
Organism: Shewanella bicestrii (Prokaryotes > Bacteria > other Gammaproteobacteria > Shewanella)
Genes are placed on KEGG's reference pathway by orthology. The organism may not use every step.
Class: Metabolism > Xenobiotics biodegradation and metabolism

## Reactions
* Homogentisate => 4-Maleylacetoacetate. Homogentisate + Oxygen <=> 4-Maleylacetoacetate (R02519, EC 1.13.11.5). Catalysed by homogentisate 1,2-dioxygenase: CF168_08505.
* 4-Maleylacetoacetate <=> 4-Fumarylacetoacetate (R03181, EC 5.2.1.2). Catalysed by maleylacetoacetate isomerase: maiA (CF168_07010).
* 4-Fumarylacetoacetate => Fumarate + Acetoacetate. Acetoacetate + Fumarate <=> 4-Fumarylacetoacetate + H2O (R01364, EC 3.7.1.2). Catalysed by fumarylacetoacetate (FAA) hydrolase: CF168_07005.
* Acrylamide => Acrylic acid. Acrylic acid + Ammonia <=> Acrylamide + H2O (R05551, EC 3.5.1.4). Catalysed by amidase: CF168_03480.
* 2-Phenylacetamide => Phenylacetic acid. 2-Phenylacetamide + H2O <=> Phenylacetic acid + Ammonia (R02540, EC 3.5.1.4). Catalysed by amidase: CF168_03480.
